N(7)-methylguanine-tRNA biosynthesis in Kangiella koreensis DSM 16069

Class: tRNA modification. Proteins placed by automatic annotation (unreviewed entries).

Member: tRNA (guanine(46)-N(7))-methyltransferase (EC 2.1.1.33). Genes: trmB (Kkor_0210, C7R6W5)
  guanosine(46) in tRNA + S-adenosyl-L-methionine = N(7)-methylguanosine(46) in tRNA + S-adenosyl-L-homocysteine [RHEA:42708]
